Starch biosynthesis

Organism: Oryza longistaminata
Source: Plant Reactome R-OLO-1119477; GO: starch biosynthetic process (GO:0019252)

Inferred computationally, by protein orthology, from the curated rice pathway; names of forms and residue numbers follow that pathway's proteins.

Parent pathway: Carbohydrate metabolism; Root gravitropism; Regulatory network of nutrient accumulation

Steps, following the curated links (steps without a link are placed after those that make their inputs):

(1) Glucose-6-phosphate isomerase
Reaction: Fru(6)P -> G6P
Location: cytosol
Where:
  Fru(6)P = beta-D-fructofuranose 6-phosphate(2-)
  G6P = alpha-D-glucose 6-phosphate(2-)

(2) Glucose-6-phosphate/phosphate transport
Reaction: G6P [cytosol] -> G6P [amyloplast]
Enzyme or catalyst: KN539229.1_FG009 [amyloplast], glucose-6-phosphate transmembrane transporter activity

(3) Phosphoglucomutase
Reaction: G6P -> G1P
Location: cytosol
Enzyme or catalyst: phosphoglucomutase, phosphoglucomutase activity (EC 5.4.2.2)
Where:
  G1P = alpha-D-glucose 1-phosphate(2-)
  phosphoglucomutase = any of KN539753.1_FG004, KN540740.1_FG001
Follows, from another pathway: UTP--glucose-1-phosphate uridylyltransferase (in Galactose degradation II)
Next: step 4, step 6
Leads on, in another pathway, to: UTP--glucose-1-phosphate uridylyltransferase (in Galactose degradation II); alpha-D-glucose 6-phosphate <=> fructose-6-phosphate [cytosol] (in Cytosolic glycolysis); UTP--glucose-1-phosphate uridylyltransferase (in Sucrose biosynthesis)

(4) ADP-glucose pyrophosphorylase (AGPase)
Reaction: G1P + H+ + ATP -> ADP-D-glucose + PPi
Location: cytosol
Enzyme or catalyst: AGPase-cytosolic, glucose-1-phosphate adenylyltransferase activity (EC 2.7.7.27)
Where:
  ADP-D-glucose = ADP alpha-D-glucoside
  AGPase-cytosolic = complex of 2 KN538828.1_FG032, 2 KN542860.1_FG001

(5) Transport of ADP-glucose
Reaction: ADP-D-glucose [cytosol] -> ADP-alpha-D-glucose [amyloplast]
Where:
  ADP-alpha-D-glucose = ADP alpha-D-glucoside

(6) Glucose-1-phosphate adenylyltransferase (amyloplast)
Reaction: G1P + ATP + H+ -> PPi + ADP-alpha-D-glucose
Location: amyloplast
Enzyme or catalyst: AGPase-amyloplast-located, glucose-1-phosphate adenylyltransferase activity (EC 2.7.7.27)
Where:
  AGPase-amyloplast-located = complex of 2 KN540259.1_FG004, 2 AGPL
  AGPL = any of KN539195.1_FG019, KN538814.1_FG015, KN538938.1_FG006

(7) Starch synthase (amyloplast)
Reaction: ADP-alpha-D-glucose + (1,4-alpha-glycosyl)n -> (1,4-alpha-glycosyl)n + ADP + H+
Location: amyloplast
Enzyme or catalyst: soluble Starch Synthase (SSs), alpha-1,4-glucan glucosyltransferase (ADP-glucose donor) activity (EC 2.4.1.21)
Negative regulators: KN540045.1_FG002
Where:
  (1,4-alpha-glycosyl)n = (1->4)-alpha-D-glucan
  soluble Starch Synthase (SSs) = any of KN539225.1_FG011, Homologues of soluble Starch Synthase (SSII-1), KN542368.1_FG001, KN538890.1_FG010, KN538819.1_FG032, soluble Starch Synthase (SSIIIA/SSIII-2) (KN539976.1_FG005), soluble Starch Synthase (SSII-3/SSIIa) (KN538722.1_FG043), soluble Starch Synthase (SSII-2/SSIIb) (KN539373.1_FG011)
  Homologues of soluble Starch Synthase (SSII-1) = any of AMDW01039787.1_FG001, KN538870.1_FG026
Next: step 8

(8) Amylopectin formation is catalyzed by the starch branching enzyme (SBE), starch de-branching (DBE) enzymes/Isoamylase (ISA), and pullulanase.
Reaction: (1,4-alpha-glycosyl)n -> amylopectin
Location: amyloplast
Enzyme or catalyst: SBE and DBE enzymes, 1,4-alpha-glucan branching enzyme activity (EC 2.4.1.18)
Where:
  SBE and DBE enzymes = any of KN539270.1_FG007, KN538729.1_FG024, SBE1 (KN538785.1_FG052), ISA1 (KN538852.1_FG008), ISA2 (KN538789.1_FG003), KN541174.1_FG002

(9) Amylose biosynthesis by Granule-Bound Starch Synthase (GBSS)
Reaction: ADP-alpha-D-glucose + (1,4-alpha-glycosyl)n -> amylose + ADP + H+
Location: amyloplast
Enzyme or catalyst: granule-bound Starch Synthase (GBSS), alpha-1,4-glucan glucosyltransferase (ADP-glucose donor) activity (EC 2.4.1.21)
Where:
  granule-bound Starch Synthase (GBSS) = any of granule-bound starch synthase 1 (GBSSI, or Waxy) (KN539033.1_FG002), KN539544.1_FG005

(10) Phosphoglucomutase (plastid stroma)
Reaction: G6P -> G1P
Location: amyloplast
Enzyme or catalyst: KN540439.1_FG003, phosphoglucomutase activity (EC 5.4.2.2)
Follows, from another pathway: UTP--glucose-1-phosphate uridylyltransferase (in Galactose degradation II)

(11) Transport of ADP from amyloplast to cytosol
Reaction: ADP [amyloplast] -> ADP [cytosol]
Enzyme or catalyst: KN538855.1_FG003 [amyloplast], purine nucleotide-sugar transmembrane transporter activity

Members (29): AMDW01039787.1_FG001, KN538722.1_FG043, KN538729.1_FG024, KN538785.1_FG052, KN538789.1_FG003, KN538814.1_FG015, KN538819.1_FG032, KN538828.1_FG032, KN538852.1_FG008, KN538855.1_FG003, KN538870.1_FG026, KN538890.1_FG010, KN538938.1_FG006, KN539033.1_FG002, KN539195.1_FG019, KN539225.1_FG011, KN539229.1_FG009, KN539270.1_FG007, KN539373.1_FG011, KN539544.1_FG005, KN539753.1_FG004, KN539976.1_FG005, KN540045.1_FG002, KN540259.1_FG004, KN540439.1_FG003, KN540740.1_FG001, KN541174.1_FG002, KN542368.1_FG001, KN542860.1_FG001